# External stimuli response > symbiont > symbiosis signalling pathway > calcium cation channel (DMI1/Pollux/Castor)

Organism: Cenchrus purpureus
Source: MapMan bin assignment (PLAZA 5.0)

Genes assigned to this bin (10):
GWHGAORA020536, GWHGAORA026321, GWHGAORA030769, GWHGAORA030783, GWHGAORA045584, GWHGAORA045603, GWHGAORA050074, GWHGAORA050281, GWHGAORA054583, GWHGAORA054654

Identifier: 26.10.1.4
Parent bin: External stimuli response > symbiont > symbiosis signalling pathway
